L-tryptophan biosynthesis in Methanolobus vulcani

Class: Amino-acid biosynthesis. Proteins placed by automatic annotation (unreviewed entries).

Sub-pathway: L-tryptophan from chorismate
Step 1 of 5: anthranilate synthase (EC 4.1.3.27). Genes: trpE (SAMN04488589_0671, A0A7Z7AV09), trpE (FKV42_04215, A0A7Z8KQQ7)
  chorismate + L-glutamine = anthranilate + pyruvate + L-glutamate + H(+) [RHEA:21732]
Step 2 of 5: anthranilate phosphoribosyltransferase (EC 2.4.2.18). Genes: trpD (SAMN04488589_0673, A0A7Z7AXL7), trpD (FKV42_04205, A0A7Z8P523)
  N-(5-phospho-beta-D-ribosyl)anthranilate + diphosphate = 5-phospho-alpha-D-ribose 1-diphosphate + anthranilate [RHEA:11768]
Step 3 of 5: phosphoribosylanthranilate isomerase (EC 5.3.1.24). Genes: trpF (SAMN04488589_0672, A0A7Z7B0D3), trpF (FKV42_04210, A0A7Z8KPH5)
  N-(5-phospho-beta-D-ribosyl)anthranilate = 1-(2-carboxyphenylamino)-1-deoxy-D-ribulose 5-phosphate [RHEA:21540]
Step 4 of 5: indole-3-glycerol-phosphate synthase (EC 4.1.1.48). Genes: SAMN04488589_0002 (A0A7Z7AXE9), FKV42_03605 (A0A7Z8KQ18)
  1-(2-carboxyphenylamino)-1-deoxy-D-ribulose 5-phosphate + H(+) = (1S,2R)-1-C-(indol-3-yl)glycerol 3-phosphate + CO2 + H2O [RHEA:23476]
Step 5 of 5: tryptophan synthase (EC 4.2.1.20). Genes: trpA (SAMN04488589_0004, A0A7Z7AU17), trpB (SAMN04488589_1482, A0A7Z7AWJ1), trpB (SAMN04488589_0003, A0A7Z7AX34), trpB (FKV42_05885, A0A7Z8KP65), trpA (FKV42_03595, A0A7Z8KQ45), trpB (FKV42_03600, A0A7Z8KQS0)
  (1S,2R)-1-C-(indol-3-yl)glycerol 3-phosphate + L-serine = D-glyceraldehyde 3-phosphate + L-tryptophan + H2O [RHEA:10532]
